Glycine biosynthesis in Candidatus Jidaibacter acanthamoebae

Class: Amino-acid biosynthesis. Proteins placed by automatic annotation (unreviewed entries).

Sub-pathway: glycine from L-serine
Step 1 of 1: glycine hydroxymethyltransferase (EC 2.1.2.1). Genes: glyA_2 (NF27_HJ00530, A0A0C1QX65)
  (6R)-5,10-methylene-5,6,7,8-tetrahydrofolate + glycine + H2O = (6S)-5,6,7,8-tetrahydrofolate + L-serine [RHEA:15481]
